CDP-diacylglycerol biosynthesis in Duganella aquatilis

Class: Phospholipid metabolism. Proteins placed by automatic annotation (unreviewed entries).

Sub-pathway: CDP-diacylglycerol from sn-glycerol 3-phosphate
Step 2 of 3: 1-acylglycerol-3-phosphate O-acyltransferase (EC 2.3.1.51). Genes: GJ698_13910 (A0A844CZ62)
  a 1-acyl-sn-glycero-3-phosphate + an acyl-CoA = a 1,2-diacyl-sn-glycero-3-phosphate + CoA [RHEA:19709]
Step 3 of 3: phosphatidate cytidylyltransferase (EC 2.7.7.41). Genes: GJ698_00540 (A0A844CPE9)
  a 1,2-diacyl-sn-glycero-3-phosphate + CTP + H(+) = a CDP-1,2-diacyl-sn-glycerol + diphosphate [RHEA:16229]
